# Cell division > plastid division > plastidic peptidoglycan system > UDP-N-acetylmuramic acid pentapeptide formation

Organism: Chenopodium quinoa
Source: MapMan bin assignment (MapMan store resource 546)

Cell division > plastid division > plastidic peptidoglycan system > UDP-N-acetylmuramic acid pentapeptide formation > enzyme MurE (2):
aur62003173-ra, aur62007990-ra

Cell division > plastid division > plastidic peptidoglycan system > UDP-N-acetylmuramic acid pentapeptide formation > D-alanine:D-alanine ligase (DDL) (2):
- aur62006318-ra
- aur62026359-ra

Identifier: 13.5.5.2
Parent bin: Cell division > plastid division > plastidic peptidoglycan system
Child terms with annotated genes: Cell division > plastid division > plastidic peptidoglycan system > UDP-N-acetylmuramic acid pentapeptide formation > enzyme MurE (2); Cell division > plastid division > plastidic peptidoglycan system > UDP-N-acetylmuramic acid pentapeptide formation > D-alanine:D-alanine ligase (DDL) (2)
